One subsystem of EMBL GEMs Ottowia thiooxydans DSM 14619, a genome-scale metabolic model of Ottowia thiooxydans DSM 14619: 57 reactions and 59 genes.
The model file names no subsystems; reactions are grouped by the subsystem or pathway that their identifiers have in BiGG, VMH, KEGG or MetaCyc, so a group may be only a fragment of its pathway.

1. 2 Phosphoglycolate transport inout via proton symport
   H+ [extracellular space] + 2-Phosphoglycolate [extracellular space] <-> 2-Phosphoglycolate [cytosol] + H+ [cytosol]

2. Acetoin transport via ABC system
   ATP [cytosol] + H2O [cytosol] + R Acetoin [extracellular space] -> ADP [cytosol] + H+ [cytosol] + Phosphate [cytosol] + R Acetoin [cytosol]

3. L-alanine transport via ABC system
   ATP [cytosol] + H2O [cytosol] + L-Alanine [extracellular space] -> ADP [cytosol] + L-Alanine [cytosol] + H+ [cytosol] + Phosphate [cytosol]
   Genes: (WP_028601358.1 and WP_028602953.1 and WP_028605736.1 and WP_028605738.1 and WP_028605739.1) or (WP_028601806.1 and WP_028605736.1 and WP_028605737.1 and WP_028605738.1 and WP_084652488.1)

4. L-arabinose transport via proton symport
   L-Arabinose [extracellular space] + H+ [extracellular space] <-> L-Arabinose [cytosol] + H+ [cytosol]
   Genes: WP_028601605.1 or WP_084651485.1

5. L-aspartate transport via ABC system, EC 3.6.3.21
   ATP [cytosol] + H2O [cytosol] + L-Aspartate [extracellular space] -> ADP [cytosol] + L-Aspartate [cytosol] + H+ [cytosol] + Phosphate [cytosol]
   Genes: WP_028603338.1 and WP_028604914.1 and WP_028604916.1 and WP_028605848.1

6. Cadminum transport out via antiport
   Cadmium [cytosol] + H+ [extracellular space] + Potassium [extracellular space] -> H+ [cytosol] + Potassium [cytosol] + Cadmium [extracellular space]

7. Citrate transport in via Ni complex
   Citrate [extracellular space] + H+ [extracellular space] + Nickel [extracellular space] -> Citrate [cytosol] + H+ [cytosol] + Nickel [cytosol]

8. Cobalt (Co+2) transport via diffusion (extracellular to cytoplasm)
   Co2+ [cytosol] <-> Co2+ [extracellular space]
   Genes: WP_028604379.1

9. Chromate transport out via proton antiport
   H+ [extracellular space] + Chromate [cytosol] -> H+ [cytosol] + Chromate [extracellular space]

10. Crotonobetaine transport in via ABC system
   ATP [cytosol] + H2O [cytosol] + Crotonobetaine [extracellular space] -> ADP [cytosol] + Crotonobetaine [cytosol] + H+ [cytosol] + Phosphate [cytosol]

11. Copper export via ATPase, EC 3.6.3.4
   ATP [cytosol] + Cu2+ [cytosol] + H2O [cytosol] -> ADP [cytosol] + H+ [cytosol] + Phosphate [cytosol] + Cu2+ [extracellular space]
   Genes: WP_051237371.1

12. Diacetyl transport out via proton antiport
   H+ [extracellular space] + Diacetyl [cytosol] -> H+ [cytosol] + Diacetyl [extracellular space]

13. Iron (II) transport via ABC system
   ATP [cytosol] + H2O [cytosol] + Fe2+ [extracellular space] -> ADP [cytosol] + Fe2+ [cytosol] + H+ [cytosol] + Phosphate [cytosol]
   Genes: WP_028605061.1 or (WP_028605379.1 and WP_084652364.1)

14. Iron (III) transport via ABC system, EC 3.6.3.30
   ATP [cytosol] + H2O [cytosol] + Fe3+ [extracellular space] -> ADP [cytosol] + Fe3+ [cytosol] + H+ [cytosol] + Phosphate [cytosol]
   Genes: (WP_028605379.1 and WP_084652364.1) or (WP_028602566.1 and WP_028602646.1 and WP_028605789.1) or (WP_028602566.1 and WP_028605789.1 and WP_051237597.1) or (WP_028602566.1 and WP_028605789.1 and WP_084652033.1) or (WP_028602646.1 and WP_028605789.1 and WP_028605791.1) or (WP_028605789.1 and WP_028605791.1 and WP_051237597.1) or (WP_028605789.1 and WP_028605791.1 and WP_084652033.1)

15. Ferric iron uptake, plasma membrane
   Fe3+ [extracellular space] -> Fe3+ [cytosol]
   Genes: WP_051237071.1

16. Folate transport via proton simport
   H+ [extracellular space] + Folate [extracellular space] <-> H+ [cytosol] + Folate [cytosol]

17. D-fructose transport via PEP:Pyr PTS
   Phosphoenolpyruvate [cytosol] + D-Fructose [extracellular space] -> D-Fructose 1-phosphate [cytosol] + Pyruvate [cytosol]
   Genes: WP_028606050.1

18. Galactarate transport in via proton symport
   H+ [extracellular space] + D Galactarate [extracellular space] -> H+ [cytosol] + D Galactarate [cytosol]

19. D galactose transport in via proton symport
   D-Galactose [extracellular space] + H+ [extracellular space] -> D-Galactose [cytosol] + H+ [cytosol]
   Genes: WP_051237103.1 or WP_084651485.1

20. D-galacturonate transport via proton symport, reversible
   D-Galacturonate [extracellular space] + H+ [extracellular space] <-> D-Galacturonate [cytosol] + H+ [cytosol]
   Genes: WP_051237411.1

21. D-glucose transport via ABC system, EC 3.6.3.17
   ATP [cytosol] + H2O [cytosol] + D-Glucose [extracellular space] -> ADP [cytosol] + D-Glucose [cytosol] + H+ [cytosol] + Phosphate [cytosol]
   Genes: WP_028603791.1 and WP_028603792.1 and WP_051237001.1

22. D-glucuronate transport via proton symport, reversible
   D-Glucuronate [extracellular space] + H+ [extracellular space] <-> D-Glucuronate [cytosol] + H+ [cytosol]
   Genes: WP_051237411.1

23. L-glutamate transport via ABC system, EC 3.6.3.21
   ATP [cytosol] + H2O [cytosol] + L-Glutamate [extracellular space] -> ADP [cytosol] + L-Glutamate [cytosol] + H+ [cytosol] + Phosphate [cytosol]
   Genes: WP_028603338.1 and WP_028604914.1 and WP_028604916.1 and WP_028605848.1

24. Glycine transport via ABC system
   ATP [cytosol] + H2O [cytosol] + Glycine [periplasm] -> ADP [cytosol] + Glycine [cytosol] + H+ [cytosol] + Phosphate [cytosol]
   Genes: WP_028601149.1 and WP_028601150.1 and WP_028601151.1 and WP_028601152.1

25. Glycine betaine transport via proton symport, reversible
   Glycine betaine [extracellular space] + H+ [extracellular space] <-> Glycine betaine [cytosol] + H+ [cytosol]

26. Sn-Glycerol 3-phosphate transport via ABC system, EC 3.6.3.20
   ATP [cytosol] + H2O [cytosol] + Glycerol 3-phosphate [extracellular space] -> ADP [cytosol] + Glycerol 3-phosphate [cytosol] + H+ [cytosol] + Phosphate [cytosol]
   Genes: WP_028602001.1 and WP_028602002.1 and WP_028602003.1 and WP_028603792.1

27. Hexadecanoate transport via proton symport
   H+ [periplasm] + Hexadecanoate (n-C16:0) [periplasm] -> H+ [cytosol] + Hexadecanoate (n-C16:0) [cytosol]
   Genes: WP_036596864.1

28. Hexanesulfonate transport via ABC system
   ATP [cytosol] + H2O [cytosol] + Hexanesulfonate [extracellular space] -> ADP [cytosol] + H+ [cytosol] + Phosphate [cytosol] + Hexanesulfonate [cytosol]

29. L-isoleucine transport via ABC system
   ATP [cytosol] + H2O [cytosol] + L-Isoleucine [extracellular space] -> ADP [cytosol] + H+ [cytosol] + L-Isoleucine [cytosol] + Phosphate [cytosol]
   Genes: (WP_028601358.1 and WP_028602953.1 and WP_028605736.1 and WP_028605738.1 and WP_028605739.1) or (WP_028601806.1 and WP_028605736.1 and WP_028605737.1 and WP_028605738.1 and WP_084652488.1)

30. Inositol transport in via proton symport
   H+ [extracellular space] + Myo-Inositol [extracellular space] <-> H+ [cytosol] + Myo-Inositol [cytosol]
   Genes: WP_084651485.1

31. L-leucine transport via ABC system
   ATP [cytosol] + H2O [cytosol] + L-Leucine [extracellular space] -> ADP [cytosol] + H+ [cytosol] + L-Leucine [cytosol] + Phosphate [cytosol]
   Genes: (WP_028601358.1 and WP_028602953.1 and WP_028605736.1 and WP_028605738.1 and WP_028605739.1) or (WP_028601806.1 and WP_028603510.1 and WP_028605736.1 and WP_028605737.1 and WP_028605738.1) or (WP_028601806.1 and WP_028605736.1 and WP_028605737.1 and WP_028605738.1 and WP_084652488.1)

32. L LACt3
   L-Lactate [cytosol] + H+ [extracellular space] -> H+ [cytosol] + L-Lactate [extracellular space]
   Genes: WP_028605363.1

33. L lysine transport out via proton antiport reversible
   L-Lysine [cytosol] + H+ [extracellular space] -> H+ [cytosol] + L-Lysine [extracellular space]
   Genes: WP_028602186.1

34. D malate transport in via proton symport
   H+ [extracellular space] + D-Malate [extracellular space] -> H+ [cytosol] + D-Malate [cytosol]

35. MAN6P transport inout via proton symport
   H+ [extracellular space] + D-Mannose 6-phosphate [extracellular space] <-> H+ [cytosol] + D-Mannose 6-phosphate [cytosol]

36. L-methionine transport via ABC system
   ATP [cytosol] + H2O [cytosol] + L-Methionine [extracellular space] -> ADP [cytosol] + H+ [cytosol] + L-Methionine [cytosol] + Phosphate [cytosol]
   Genes: WP_028602676.1 and WP_028602677.1 and WP_084651709.1

37. Magnesium transport in/out via permease (no H+)
   Magnesium [extracellular space] -> Magnesium [cytosol]
   Genes: WP_028604379.1

38. O-antigen unit (O5) translocase
   H+ [periplasm] + Undecaprenyl diphosphate galactose-rhamnose-mannose-abequose-acetyl [cytosol] -> H+ [cytosol] + Undecaprenyl diphosphate galactose-rhamnose-mannose-abequose-acetyl [periplasm]

39. O-antigen unit (O5) translocase
   Undecaprenyl diphosphate galactose-rhamnose-mannose-abequose-acetyl [periplasm] -> Undecaprenyl diphosphate galactose-rhamnose-mannose-abequose-acetyl [extracellular space]

40. Octadecanoate transport via proton symport
   H+ [periplasm] + Octadecanoate (n-C18:0) [periplasm] -> H+ [cytosol] + Octadecanoate (n-C18:0) [cytosol]
   Genes: WP_051236719.1

41. Octadecenoate transport via proton symport
   H+ [periplasm] + Octadecenoate (n-C18:1) [periplasm] -> H+ [cytosol] + Octadecenoate (n-C18:1) [cytosol]
   Genes: WP_051236719.1

42. Pdima translocase
   Phthiocerol dimycocerosate A (Mtb) [cytosol] -> Phthiocerol dimycocerosate A (Mtb) [extracellular space]

43. Phosphate transport via ABC system, EC 3.6.3.27
   ATP [cytosol] + H2O [cytosol] + Phosphate [extracellular space] -> ADP [cytosol] + H+ [cytosol] + 2 Phosphate [cytosol]
   Genes: WP_028602334.1 and WP_028602336.1 and WP_036594191.1 and WP_036594276.1

44. Phosphate transport in/out via three Na+ symporter
   3 Sodium [extracellular space] + Phosphate [extracellular space] -> 3 Sodium [cytosol] + Phosphate [cytosol]
   Genes: WP_028602594.1

45. L-proline transport via ABC system
   ATP [cytosol] + H2O [cytosol] + L-Proline [extracellular space] -> ADP [cytosol] + H+ [cytosol] + Phosphate [cytosol] + L-Proline [cytosol]
   Genes: WP_028601445.1 and WP_028601446.1 and WP_051236000.1

46. D-ribose transport via ABC system, EC 3.6.3.17
   ATP [cytosol] + H2O [cytosol] + D-Ribose [extracellular space] -> ADP [cytosol] + H+ [cytosol] + Phosphate [cytosol] + D-Ribose [cytosol]
   Genes: WP_028603791.1 and WP_028603792.1 and WP_051237001.1

47. SKMt2
   H+ [extracellular space] + Shikimate [extracellular space] <-> H+ [cytosol] + Shikimate [cytosol]
   Genes: WP_028604247.1

48. Sulfate transport in via proton symport
   H+ [extracellular space] + Sulfate [extracellular space] -> H+ [cytosol] + Sulfate [cytosol]
   Genes: WP_028603179.1 or WP_036593299.1

49. Spermidine transport in via proton symport
   H+ [periplasm] + Spermidine [periplasm] -> H+ [cytosol] + Spermidine [cytosol]

50. Sulfur diffusion
   Sulfur [extracellular space] <-> Sulfur [cytosol]
   Genes: none (spontaneous)

51. Sulfate transport via ABC system, EC 3.6.3.25
   ATP [cytosol] + H2O [cytosol] + Sulfate [extracellular space] -> ADP [cytosol] + H+ [cytosol] + Phosphate [cytosol] + Sulfate [cytosol]
   Genes: WP_036593299.1

52. Trehalose  transport via ABC system
   ATP [cytosol] + H2O [cytosol] + Trehalose [extracellular space] -> ADP [cytosol] + H+ [cytosol] + Phosphate [cytosol] + Trehalose [cytosol]
   Genes: WP_028603791.1 and WP_028603792.1 and WP_051237001.1

53. Thiosulfate transport via ABC system, EC 3.6.3.25
   ATP [cytosol] + H2O [cytosol] + Thiosulfate [extracellular space] -> ADP [cytosol] + H+ [cytosol] + Phosphate [cytosol] + Thiosulfate [cytosol]
   Genes: WP_036593299.1

54. Uracil transport in via proton symport
   H+ [extracellular space] + Uracil [extracellular space] -> H+ [cytosol] + Uracil [cytosol]
   Genes: WP_028604095.1

55. L-valine transport via ABC system
   ATP [cytosol] + H2O [cytosol] + L-Valine [extracellular space] -> ADP [cytosol] + H+ [cytosol] + Phosphate [cytosol] + L-Valine [cytosol]
   Genes: (WP_028601358.1 and WP_028602953.1 and WP_028605736.1 and WP_028605738.1 and WP_028605739.1) or (WP_028601806.1 and WP_028605736.1 and WP_028605737.1 and WP_028605738.1 and WP_084652488.1)

56. D-xylose transport via ABC system
   ATP [cytosol] + H2O [cytosol] + D-Xylose [extracellular space] -> ADP [cytosol] + H+ [cytosol] + Phosphate [cytosol] + D-Xylose [cytosol]
   Genes: WP_028603791.1 and WP_028603792.1 and WP_051237001.1

57. D-xylose transport in via proton symport
   H+ [extracellular space] + D-Xylose [extracellular space] -> H+ [cytosol] + D-Xylose [cytosol]
   Genes: WP_084651485.1

Genes: WP_028601358.1, WP_028602953.1, WP_028605736.1, WP_028605738.1, WP_028605739.1, WP_028601806.1, WP_028605737.1, WP_084652488.1, WP_028601605.1, WP_084651485.1, WP_028603338.1, WP_028604914.1, WP_028604916.1, WP_028605848.1, WP_028604379.1, WP_051237371.1, WP_028605061.1, WP_028605379.1, WP_084652364.1, WP_028602566.1, WP_028602646.1, WP_028605789.1, WP_051237597.1, WP_084652033.1, WP_028605791.1, WP_051237071.1, WP_028606050.1, WP_051237103.1, WP_051237411.1, WP_028603791.1, WP_028603792.1, WP_051237001.1, WP_028601149.1, WP_028601150.1, WP_028601151.1, WP_028601152.1, WP_028602001.1, WP_028602002.1, WP_028602003.1, WP_036596864.1, WP_028603510.1, WP_028605363.1, WP_028602186.1, WP_028602676.1, WP_028602677.1, WP_084651709.1, WP_051236719.1, WP_028602334.1, WP_028602336.1, WP_036594191.1, WP_036594276.1, WP_028602594.1, WP_028601445.1, WP_028601446.1, WP_051236000.1, WP_028604247.1, WP_028603179.1, WP_036593299.1, WP_028604095.1

Subsystem: Transport